CDP-diacylglycerol biosynthesis in Eurypyga helias

Class: Phospholipid metabolism. Proteins placed by automatic annotation (unreviewed entries).

Sub-pathway: CDP-diacylglycerol from sn-glycerol 3-phosphate
Step 1 of 3: glycerol-3-phosphate 1-O-acyltransferase (EC 2.3.1.15). Genes: N326_01751 (A0A093JA91)
  sn-glycerol 3-phosphate + an acyl-CoA = a 1-acyl-sn-glycero-3-phosphate + CoA [RHEA:15325]
  sn-glycerol 3-phosphate + hexadecanoyl-CoA = 1-hexadecanoyl-sn-glycero-3-phosphate + CoA [RHEA:35723]
  sn-glycerol 3-phosphate + (9Z)-octadecenoyl-CoA = 1-(9Z-octadecenoyl)-sn-glycero-3-phosphate + CoA [RHEA:37199]
  (9Z,12Z)-octadecadienoyl-CoA + sn-glycerol 3-phosphate = 1-(9Z,12Z)-octadecadienoyl-sn-glycero-3-phosphate + CoA [RHEA:37203]
  dodecanoyl-CoA + sn-glycerol 3-phosphate = 1-dodecanoyl-sn-glycerol 3-phosphate + CoA [RHEA:35727]
  sn-glycerol 3-phosphate + octadecanoyl-CoA = 1-octadecanoyl-sn-glycero-3-phosphate + CoA [RHEA:37195]
  1-acyl-sn-glycero-3-phospho-(1'-sn-glycerol) + an acyl-CoA = a 1,2-diacyl-sn-glycero-3-phospho-(1'-sn-glycerol) + CoA [RHEA:33203]
Step 3 of 3: phosphatidate cytidylyltransferase (EC 2.7.7.41). Genes: N326_12248 (A0A093LFF8)
  a 1,2-diacyl-sn-glycero-3-phosphate + CTP + H(+) = a CDP-1,2-diacyl-sn-glycerol + diphosphate [RHEA:16229]
  1-octadecanoyl-2-(5Z,8Z,11Z,14Z-eicosatetraenoyl)-sn-glycero-3-phosphate + CTP + H(+) = 1-octadecanoyl-2-(5Z,8Z,11Z,14Z-eicosatetraenoyl)-sn-glycero-3-cytidine-5'-diphosphate + diphosphate [RHEA:45648]
  1-octadecanoyl-2-(9Z,12Z-octadecadienoyl)-sn-glycero-3-phosphate + CTP + H(+) = 1-octadecanoyl-2-(9Z,12Z-octadecadienoyl)-sn-glycero-3-cytidine-5'-diphosphate + diphosphate [RHEA:45660]
  1,2-di-(5Z,8Z,11Z,14Z)-eicosatetraenoyl-sn-glycero-3-phosphate + CTP + H(+) = 1,2-di-(5Z,8Z,11Z,14Z-eicosatetraenoyl)-sn-glycero-3-cytidine-5'-diphosphate + diphosphate [RHEA:45656]
  1-octadecanoyl-2-(4Z,7Z,10Z,13Z,16Z,19Z-docosahexaenoyl)-sn-glycero-3-phosphate + CTP + H(+) = 1-octadecanoyl-2-(4Z,7Z,10Z,13Z,16Z,19Z-docosahexaenoyl)-sn-glycero-3-cytidine-5'-diphosphate + diphosphate [RHEA:45668]
  1,2-di-(9Z-octadecenoyl)-sn-glycero-3-phosphate + CTP + H(+) = 1,2-di-(9Z-octadecenoyl)-sn-glycero-3-cytidine-5'-diphosphate + diphosphate [RHEA:45676]
  1-octadecanoyl-2-(9Z-octadecenoyl)-sn-glycero-3-phosphate + CTP + H(+) = 1-octadecanoyl-2-(9Z-octadecenoyl)-sn-glycero-3-cytidine-5'-diphosphate + diphosphate [RHEA:45664]
  1-hexadecanoyl-2-(5Z,8Z,11Z,14Z-eicosatetraenoyl)-sn-glycero-3-phosphate + CTP + H(+) = 1-hexadecanoyl-2-(5Z,8Z,11Z,14Z-eicosatetraenoyl)-sn-glycero-3-cytidine-5'-diphosphate + diphosphate [RHEA:45652]
  1,2-di-(9Z,12Z-octadecadienoyl)-sn-glycero-3-phosphate + CTP + H(+) = 1,2-di-(9Z,12Z-octadecadienoyl)-sn-glycero-3-cytidine-5'-diphosphate + diphosphate [RHEA:45672]
Step 3 of 3: phosphatidate cytidylyltransferase (EC 2.7.7.41). Genes: N326_12343 (A0A093LS07)
  a 1,2-diacyl-sn-glycero-3-phosphate + CTP + H(+) = a CDP-1,2-diacyl-sn-glycerol + diphosphate [RHEA:16229]
  1-octadecanoyl-2-(9Z-octadecenoyl)-sn-glycero-3-phosphate + CTP + H(+) = 1-octadecanoyl-2-(9Z-octadecenoyl)-sn-glycero-3-cytidine-5'-diphosphate + diphosphate [RHEA:45664]
  1-octadecanoyl-2-(9Z,12Z-octadecadienoyl)-sn-glycero-3-phosphate + CTP + H(+) = 1-octadecanoyl-2-(9Z,12Z-octadecadienoyl)-sn-glycero-3-cytidine-5'-diphosphate + diphosphate [RHEA:45660]
  1,2-di-(9Z,12Z-octadecadienoyl)-sn-glycero-3-phosphate + CTP + H(+) = 1,2-di-(9Z,12Z-octadecadienoyl)-sn-glycero-3-cytidine-5'-diphosphate + diphosphate [RHEA:45672]
  1,2-di-(5Z,8Z,11Z,14Z)-eicosatetraenoyl-sn-glycero-3-phosphate + CTP + H(+) = 1,2-di-(5Z,8Z,11Z,14Z-eicosatetraenoyl)-sn-glycero-3-cytidine-5'-diphosphate + diphosphate [RHEA:45656]
  1-hexadecanoyl-2-(5Z,8Z,11Z,14Z-eicosatetraenoyl)-sn-glycero-3-phosphate + CTP + H(+) = 1-hexadecanoyl-2-(5Z,8Z,11Z,14Z-eicosatetraenoyl)-sn-glycero-3-cytidine-5'-diphosphate + diphosphate [RHEA:45652]
  1-octadecanoyl-2-(5Z,8Z,11Z,14Z-eicosatetraenoyl)-sn-glycero-3-phosphate + CTP + H(+) = 1-octadecanoyl-2-(5Z,8Z,11Z,14Z-eicosatetraenoyl)-sn-glycero-3-cytidine-5'-diphosphate + diphosphate [RHEA:45648]
  1-octadecanoyl-2-(4Z,7Z,10Z,13Z,16Z,19Z-docosahexaenoyl)-sn-glycero-3-phosphate + CTP + H(+) = 1-octadecanoyl-2-(4Z,7Z,10Z,13Z,16Z,19Z-docosahexaenoyl)-sn-glycero-3-cytidine-5'-diphosphate + diphosphate [RHEA:45668]
  1,2-di-(9Z-octadecenoyl)-sn-glycero-3-phosphate + CTP + H(+) = 1,2-di-(9Z-octadecenoyl)-sn-glycero-3-cytidine-5'-diphosphate + diphosphate [RHEA:45676]
